Peroxisome - Acetobacter orientalis
KEGG pathway aot04146
Organism: Acetobacter orientalis (Prokaryotes > Bacteria > Alphaproteobacteria > Acetobacter)
Genes are placed on KEGG's reference pathway by orthology. The organism may not use every step.
Class: Cellular Processes > Transport and catabolism

Genes:
- AcetOri_orf04365: isocitrate dehydrogenase [K00031; EC 1.1.1.42]
- AcetOri_orf03841: catalase HPII [K03781; EC 1.11.1.6]
- AcetOri_orf04647: superoxide dismutase [K04565; EC 1.15.1.1]
- AcetOri_orf01225: superoxide dismutase [K04564; EC 1.15.1.1]
- AcetOri_orf01332: superoxide dismutase [K04564; EC 1.15.1.1]
